Phosphatidylglycerol biosynthesis in Marinobacter confluentis

Class: Phospholipid metabolism. Proteins placed by automatic annotation (unreviewed entries).

Sub-pathway: phosphatidylglycerol from CDP-diacylglycerol
Step 2 of 2: phosphatidylglycerophosphatase (EC 3.1.3.27). Genes: E5Q11_14950 (A0A4Z1BV27)
  a 1,2-diacyl-sn-glycero-3-phospho-(1'-sn-glycero-3'-phosphate) + H2O = a 1,2-diacyl-sn-glycero-3-phospho-(1'-sn-glycerol) + phosphate [RHEA:33751]
